Bacterial secretion system - Haemophilus sp. oral taxon 036
KEGG pathway hay03070
Organism: Haemophilus sp. oral taxon 036 (Prokaryotes > Bacteria > other Gammaproteobacteria > Haemophilus)
Genes are placed on KEGG's reference pathway by orthology. The organism may not use every step.
Class: Environmental Information Processing > Membrane transport

Gram-negative bacteria secrete a wide range of proteins whose functions include biogenesis of organelles, such as pilli and flagella, nutrient acquisition, virulence, and efflux of drugs and other toxins. Six distinct secretion systems have been shown to mediate protein export through the inner and outer membranes of Gram-negative bacteria. These pathways are highly conserved throughout the Gram-negative bacterial species. In Gram-positive bacteria, secreted proteins are commonly translocated across the single membrane by the Sec pathway or the two-arginine (Tat) pathway.

Genes
secD (C3V42_02035): protein translocase subunit SecD [K03072]
secF (C3V42_02030): protein translocase subunit SecF [K03074]
C3V42_03870: preprotein translocase subunit SecE [K03073]
C3V42_03140: preprotein translocase subunit SecG [K03075]
C3V42_05135: preprotein translocase subunit SecY [K03076]
C3V42_02040: preprotein translocase subunit YajC [K03210]
C3V42_02290: membrane protein insertase YidC [K03217]
C3V42_05760: preprotein translocase subunit SecA [K03070; EC 7.4.2.8]
C3V42_05015: signal recognition particle-docking protein FtsY [K03110]
C3V42_04920: protein-export chaperone SecB [K03071]
C3V42_01545: signal recognition particle protein [K03106; EC 3.6.5.4]
tatA (C3V42_01680): twin-arginine translocase TatA/TatE family subunit [K03116]
C3V42_01685: twin-arginine translocase subunit TatB [K03117]
tatC (C3V42_01690): twin-arginine translocase subunit TatC [K03118]
